Organism: Anopheles minimus. Proteins placed by automatic annotation (unreviewed entries).

Member: sulfate adenylyltransferase (EC 2.7.7.4). Genes: AMIN015832 (A0A1Y9IV51)
  sulfate + ATP + H(+) = adenosine 5'-phosphosulfate + diphosphate [RHEA:18133]

Pathway: sulfate assimilation (sulfur metabolism) in Anopheles minimus.
